Organism: Sinirhodobacter HNIBRBA609, genome GCF_027594485.1 (Alphaproteobacteria); 2 of 2 orthologous groups of one pathway present.

- AdhE, Succinate-semialdehyde dehydrogenase (COG1012; EC 1.2.1.16): O5O51_RS00430 (WP_218630076.1, 496 aa), O5O51_RS02040 (WP_218630609.1, 492 aa), O5O51_RS02055 (WP_301654501.1, 480 aa), O5O51_RS03520 (WP_218630928.1, 687 aa), O5O51_RS03550 (WP_301654637.1, 549 aa), O5O51_RS05265 (WP_260011659.1, 462 aa), O5O51_RS05860 (WP_301654876.1, 483 aa), O5O51_RS08195 (WP_301653484.1, 498 aa), O5O51_RS08465 (WP_301653517.1, 508 aa), O5O51_RS08920 (WP_301653569.1, 499 aa), O5O51_RS09740 (WP_301653650.1, 474 aa), O5O51_RS09805 (WP_301653658.1, 478 aa), O5O51_RS10020 (WP_301653693.1, 504 aa), O5O51_RS10465 (WP_301653751.1, 498 aa), O5O51_RS12025 (WP_301653907.1, 503 aa), O5O51_RS12505 (WP_301653956.1, 779 aa), O5O51_RS14670 (WP_301654162.1, 478 aa), O5O51_RS15380 (WP_301654234.1, 508 aa)
- PutA, Proline dehydrogenase (COG0506; EC 1.5.5.2): O5O51_RS01795 (WP_301654477.1, 1132 aa)

Pathway or system: Proline degradation.
